Pathway: Ubiquitin mediated proteolysis - Drepanopeziza brunnea
KEGG pathway mbe04120
Organism: Drepanopeziza brunnea (Eukaryotes > Fungi > Ascomycetes > Leotiomycetes)
The steps and any description are KEGG's general ones. This genome's genes are matched to them by orthology.
Class: Genetic Information Processing > Folding, sorting and degradation

Protein ubiquitination plays an important role in eukaryotic cellular processes. It mainly functions as a signal for 26S proteasome dependent protein degradation. The addition of ubiquitin to proteins being degraded is performed by a reaction cascade consisting of three enzymes, named E1 (ubiquitin activating enzyme), E2 (ubiquitin conjugating enzyme), and E3 (ubiquitin ligase). Each E3 has specificity to its substrate, or proteins to be targeted by ubiquitination. Many E3s are discovered in eukaryotes and they are classified into four types: HECT type, U-box type, single RING-finger type, and multi-subunit RING-finger type. Multi-subunit RING-finger E3s are exemplified by cullin-Rbx E3s and APC/C. They consist of a RING-finger-containing subunit (RBX1 or RBX2) that functions to bind E2s, a scaffold-like cullin molecule, adaptor proteins, and a target recognizing subunit that binds substrates.

[Genes]
  MBM_00112: ubiquitin-conjugating enzyme [K10585; EC 2.3.2.23]
  MBM_00416: anaphase-promoting complex subunit 3 [K03350]
  MBM_00422: F-box and WD-40 domain protein MET30 [K10259]
  MBM_00654: anaphase-promoting complex subunit 5 [K03352]
  MBM_01047: ubiquitin B/C [K08770]
  MBM_01118: cyclophilin type peptidyl-prolyl cis-trans isomerase/CLD [K10598; EC 5.2.1.8]
  MBM_01178: IQ and HECT domain protein [K10589; EC 2.3.2.26]
  MBM_01297: Cullin family protein [K03869]
  MBM_01429: anaphase-promoting complex subunit 2 [K03349]
  MBM_01486: F-box and leucine-rich repeat protein GRR1 [K03360]
  MBM_01633: ubiquitin-conjugating enzyme E2-17 kDa [K10573; EC 2.3.2.23]
  MBM_01798: ubiquitin-protein ligase E4 [K10599; EC 2.3.2.27]
  MBM_01974: poly(A)+ RNA transport protein [K03178; EC 6.2.1.45]
  MBM_02156: anaphase-promoting complex subunit 4 [K03351]
  MBM_02371: ThiF family protein [K10684; EC 6.2.1.45]
  MBM_02438: ubiquitin conjugating enzyme [K10688; EC 2.3.2.23, 2.3.2.25]
  MBM_02447: putative NEDD8-activating enzyme E1 catalytic subunit [K10686; EC 6.2.1.64]
  MBM_02648: linoleate diol synthase [K10592; EC 2.3.2.26]
  MBM_02768: anaphase-promoting complex subunit 10 [K03357]
  MBM_02922: ubiquitin-conjugating enzyme E2 [K10575; EC 2.3.2.23]
  MBM_02956: cullin 1 [K03347]
  MBM_02977: ubiquitin-conjugating enzyme E2 [K06689; EC 2.3.2.23]
  MBM_03082: F-box and WD-40 domain protein CDC4 [K03361]
  MBM_03262: CPSF A subunit region [K10610]
  MBM_03412: ubiquitin-conjugating enzyme [K06688; EC 2.3.2.23]
  MBM_03677: SCF complex subunit Skp1 [K03094]
  MBM_04143: F-box and WD-40 domain protein 1/11 [K03362]
  MBM_04767: anaphase-promoting complex subunit 11 [K03358]
  MBM_05014: WD repeat protein [K10570]
  MBM_05271: ubiquitin-conjugating enzyme [K04555; EC 2.3.2.23]
  MBM_06079: ubiquitin-conjugating enzyme [K04554; EC 2.3.2.23]
  MBM_06360: ubiquitin-conjugating enzyme [K10578; EC 2.3.2.23]
  MBM_06437: ubiquitin-conjugating enzyme h [K10576; EC 2.3.2.23]
  MBM_06493: ubiquitin-conjugating enzyme E2 [K10580; EC 2.3.2.23]
  MBM_06565: U-box domain-containing protein [K09561; EC 2.3.2.27]
  MBM_06684: ubiquitin-large subunit ribosomal protein L40e [K02927]
  MBM_06937: anaphase-promoting complex subunit 8 [K03355]
  MBM_06946: anaphase-promoting complex subunit 6 [K03353]
  MBM_07027: F-box and WD-40 domain protein CDC4 [K03361]
  MBM_07035: ubiquitin ligase subunit CulD [K10609]
  MBM_07394: HECT-domain-containing protein [K10590; EC 2.3.2.26]
  MBM_07402: Skp1 family protein [K03872]
  MBM_07405: ThiF family protein [K10685; EC 6.2.1.45]
  MBM_07448: ubiquitin-small subunit ribosomal protein S27Ae [K02977]
  MBM_07953: HECT-domain-containing protein [K10591; EC 2.3.2.26]
  MBM_08012: ubiquitin-conjugating enzyme E2 I [K10577]
  MBM_08027: ubiquitin elongating factor core [K10597; EC 2.3.2.27]
  MBM_08060: ubiquitin-conjugating enzyme [K10579; EC 2.3.2.34]
  MBM_08211: ubiquitin-conjugating enzyme [K02207; EC 2.3.2.23]
  MBM_08230: ring-box 1 [K03868; EC 2.3.2.32]
  MBM_08278: E3 SUMO-protein ligase PIAS1 [K04706; EC 2.3.2.-]
  MBM_08761: ubiquitin-conjugating enzyme E2-24 kDa [K04649; EC 2.3.2.23]
  MBM_09408: anaphase-promoting complex subunit 1 [K03348]
  MBM_09442: F-box and WD-40 domain protein 1/11 [K03362]
  MBM_09721: cell division cycle 20, cofactor of APC complex [K03363]
  MBM_09937: RING finger protein [K10601; EC 2.3.2.27]
  MBM_10020: cell division cycle 20-like protein 1, cofactor of APC complex [K03364]

[Related pathways]
  Proteasome
